A KEGG organism pathway
Organism: Deinococcus soli (ex Cha et al. 2016) (Prokaryotes > Bacteria > Deinococcota > Deinococcus)
Projected from a reference pathway through KEGG orthologs, so not all of it need apply to this organism.
Only part of this genome's gene assignments is listed here.

Reaction sequence 1:
1. GTP => Formamidopyrimidine nucleoside triphosphate. GTP + H2O <=> Formamidopyrimidine nucleoside triphosphate (R00428, EC 3.5.4.16). Catalysed by GTP cyclohydrolase IA: SY84_12665.
2. Formamidopyrimidine nucleoside triphosphate => 2,5-Diaminopyrimidine nucleoside triphosphate. Formamidopyrimidine nucleoside triphosphate + H2O <=> 2,5-Diaminopyrimidine nucleoside triphosphate + Formate (R05046, EC 3.5.4.16). Catalysed by GTP cyclohydrolase IA: SY84_12665.
3. 2,5-Diaminopyrimidine nucleoside triphosphate <=> 2,5-Diamino-6-(5'-triphosphoryl-3',4'-trihydroxy-2'-oxopentyl)-amino-4-oxopyrimidine (R05048, EC 3.5.4.16). Catalysed by GTP cyclohydrolase IA: SY84_12665.
4. 2,5-Diamino-6-(5'-triphosphoryl-3',4'-trihydroxy-2'-oxopentyl)-amino-4-oxopyrimidine => 7,8-Dihydroneopterin 3'-triphosphate. 7,8-Dihydroneopterin 3'-triphosphate + H2O <=> 2,5-Diamino-6-(5'-triphosphoryl-3',4'-trihydroxy-2'-oxopentyl)-amino-4-oxopyrimidine (R04639, EC 3.5.4.16). Catalysed by GTP cyclohydrolase IA: SY84_12665.
5. 7,8-Dihydroneopterin 3'-triphosphate => 6-Carboxy-5,6,7,8-tetrahydropterin. 7,8-Dihydroneopterin 3'-triphosphate + H2O <=> 6-Carboxy-5,6,7,8-tetrahydropterin + Acetaldehyde + Triphosphate (R09959, EC 4.1.2.50). Catalysed by 6-pyruvoyltetrahydropterin/6-carboxytetrahydropterin synthase: SY84_08625.
6. 6-Carboxy-5,6,7,8-tetrahydropterin => 7-Carboxy-7-carbaguanine. 6-Carboxy-5,6,7,8-tetrahydropterin <=> 7-Carboxy-7-carbaguanine + Ammonia (R10002, EC 4.3.99.3). Catalysed by 7-carboxy-7-deazaguanine synthase: SY84_08630.
7. 7-Carboxy-7-carbaguanine => 7-Cyano-7-carbaguanine. 2 ATP + Ammonia + 7-Carboxy-7-carbaguanine <=> 2 AMP + 2 Diphosphate + 7-Cyano-7-carbaguanine (R09978, EC 6.3.4.20). Catalysed by 7-cyano-7-deazaguanine synthase: SY84_08635.
8. 7-Cyano-7-carbaguanine => 7-Aminomethyl-7-carbaguanine. 7-Aminomethyl-7-carbaguanine + 2 NADP+ <=> 7-Cyano-7-carbaguanine + 2 NADPH + 2 H+ (R07605, EC 1.7.1.13). Catalysed by 7-cyano-7-deazaguanine reductase: SY84_08620.

Reaction sequence 2:
1. GTP => (8S)-3',8-Cyclo-7,8-dihydroguanosine 5'-triphosphate. GTP + S-Adenosyl-L-methionine + Reduced acceptor <=> (8S)-3',8-Cyclo-7,8-dihydroguanosine 5'-triphosphate + 5'-Deoxyadenosine + L-Methionine + Acceptor (R09394, EC 4.1.99.22). Catalysed by GTP 3',8-cyclase: SY84_06150.
2. (8S)-3',8-Cyclo-7,8-dihydroguanosine 5'-triphosphate => Precursor Z. (8S)-3',8-Cyclo-7,8-dihydroguanosine 5'-triphosphate + H2O <=> Precursor Z + Diphosphate (R11372, EC 4.6.1.17). Catalysed by cyclic pyranopterin monophosphate synthase: SY84_08020.
3. Precursor Z => Molybdopterin. Precursor Z + 2 Thiocarboxy-[sulfur-carrier protein] <=> Molybdopterin + 2 Sulfur-carrier protein (R09395, EC 2.8.1.12). Catalysed by MoaE-MoaD fusion protein: SY84_10990.
4. Molybdopterin => Adenylated molybdopterin. ATP + Molybdopterin <=> Diphosphate + Adenylated molybdopterin (R09726, EC 2.7.7.75). Catalysed by molybdopterin adenylyltransferase: SY84_02305.
5. Adenylated molybdopterin => Molybdoenzyme molybdenum cofactor. Adenylated molybdopterin + Molybdate <=> Molybdoenzyme molybdenum cofactor + AMP + H2O (R09735, EC 2.10.1.1). Catalysed by molybdopterin molybdotransferase: SY84_04825.

Reaction sequence 3 (genes listed for only part of it):
1. GTP => Formamidopyrimidine nucleoside triphosphate. Reaction R00428 (SY84_12665), as in step 1 of reaction sequence 1.
2. Formamidopyrimidine nucleoside triphosphate => 2,5-Diaminopyrimidine nucleoside triphosphate. Reaction R05046 (SY84_12665), as in step 2 of reaction sequence 1.
3. 2,5-Diaminopyrimidine nucleoside triphosphate => 2,5-Diamino-6-(5'-triphosphoryl-3',4'-trihydroxy-2'-oxopentyl)-amino-4-oxopyrimidine. Reaction R05048 (SY84_12665), as in step 3 of reaction sequence 1.
4. 2,5-Diamino-6-(5'-triphosphoryl-3',4'-trihydroxy-2'-oxopentyl)-amino-4-oxopyrimidine => 7,8-Dihydroneopterin 3'-triphosphate. Reaction R04639 (SY84_12665), as in step 4 of reaction sequence 1.
5. 7,8-Dihydroneopterin 3'-triphosphate => Dihydroneopterin phosphate. Reaction R04638.
6. Dihydroneopterin phosphate => 7,8-Dihydroneopterin. Reaction R04621.
7. 7,8-Dihydroneopterin => 6-(Hydroxymethyl)-7,8-dihydropterin. 7,8-Dihydroneopterin <=> Glycolaldehyde + 6-(Hydroxymethyl)-7,8-dihydropterin (R03504, EC 4.1.2.25). Catalysed by 7,8-dihydroneopterin aldolase/epimerase/oxygenase: SY84_11415.
8. 6-(Hydroxymethyl)-7,8-dihydropterin => 6-Hydroxymethyl-7,8-dihydropterin diphosphate. ATP + 6-(Hydroxymethyl)-7,8-dihydropterin <=> AMP + 6-Hydroxymethyl-7,8-dihydropterin diphosphate (R03503, EC 2.7.6.3). Catalysed by 2-amino-4-hydroxy-6-hydroxymethyldihydropteridine diphosphokinase: SY84_11420.
9. From the product of step 7: 6-(Hydroxymethyl)-7,8-dihydropterin => Dihydropteroate. 6-(Hydroxymethyl)-7,8-dihydropterin + 4-Aminobenzoate <=> Dihydropteroate + H2O (R03066, EC 2.5.1.15). Catalysed by dihydropteroate synthase: SY84_11410.
10. From the product of step 8: 6-Hydroxymethyl-7,8-dihydropterin diphosphate => Dihydropteroate. 6-Hydroxymethyl-7,8-dihydropterin diphosphate + 4-Aminobenzoate <=> Diphosphate + Dihydropteroate (R03067, EC 2.5.1.15). Catalysed by dihydropteroate synthase: SY84_11410.
11. Dihydropteroate => Dihydrofolate. ATP + Dihydropteroate + L-Glutamate <=> ADP + Orthophosphate + Dihydrofolate (R02237, EC 6.3.2.12, 6.3.2.17). Catalysed by dihydrofolate synthase / folylpolyglutamate synthase: SY84_06870, SY84_08045.
12. Dihydrofolate <=> Tetrahydrofolate. Tetrahydrofolate + NAD+ <=> Dihydrofolate + NADH + H+ (R00936, EC 1.5.1.3). Catalysed by dihydrofolate reductase: SY84_08965. Alternatively: Tetrahydrofolate + NADP+ <=> Dihydrofolate + NADPH + H+ (R00939, EC 1.5.1.3). Catalysed by dihydrofolate reductase: SY84_08965.

Further reactions:
* GTP => 2,5-Diamino-6-(5-phospho-D-ribosylamino)pyrimidin-4(3H)-one. GTP + 4 H2O <=> Formate + 2,5-Diamino-6-(5-phospho-D-ribosylamino)pyrimidin-4(3H)-one + 2 Orthophosphate (R00425, EC 3.5.4.25). Catalysed by 3,4-dihydroxy 2-butanone 4-phosphate synthase / GTP cyclohydrolase II: SY84_07165.
* 7,8-Dihydroneopterin 3'-triphosphate => 6-Pyruvoyltetrahydropterin. 7,8-Dihydroneopterin 3'-triphosphate <=> 6-Pyruvoyltetrahydropterin + Triphosphate (R04286, EC 4.2.3.12). Catalysed by 6-pyruvoyltetrahydropterin/6-carboxytetrahydropterin synthase: SY84_08625.
* 7,8-Dihydroneopterin => 7,8-Dihydroxanthopterin. 7,8-Dihydroneopterin + Oxygen <=> 7,8-Dihydroxanthopterin + Formate + Glycolaldehyde (R11037, EC 1.13.11.81). Catalysed by 7,8-dihydroneopterin aldolase/epimerase/oxygenase: SY84_11415.
* 7,8-Dihydroneopterin <=> 7,8-Dihydromonapterin (R11073, EC 5.1.99.8). Catalysed by 7,8-dihydroneopterin aldolase/epimerase/oxygenase: SY84_11415.
* Dihydrofolate <=> Folate. Dihydrofolate + NAD+ <=> Folate + NADH + H+ (R02235, EC 1.5.1.3). Catalysed by dihydrofolate reductase: SY84_08965.
* Folate => Tetrahydrofolate. Tetrahydrofolate + 2 NAD+ <=> Folate + 2 NADH + 2 H+ (R00937, EC 1.5.1.3). Catalysed by dihydrofolate reductase: SY84_08965.
* Tetrahydrofolate <=> THF-L-glutamate. ATP + Tetrahydrofolate + L-Glutamate <=> ADP + Orthophosphate + THF-L-glutamate (R00942, EC 6.3.2.17). Catalysed by dihydrofolate synthase / folylpolyglutamate synthase: SY84_06870, SY84_08045.
* Folate => Tetrahydrofolate. Tetrahydrofolate + 2 NADP+ <=> Folate + 2 NADPH + 2 H+ (R00940, EC 1.5.1.3). Catalysed by dihydrofolate reductase: SY84_08965.
* Dihydrofolate <=> Folate. Dihydrofolate + NADP+ <=> Folate + NADPH + H+ (R02236, EC 1.5.1.3). Catalysed by dihydrofolate reductase: SY84_08965.
* 4a-Hydroxytetrahydrobiopterin => Dihydrobiopterin. 4a-Hydroxytetrahydrobiopterin <=> Dihydrobiopterin + H2O (R04734, EC 4.2.1.96). Catalysed by 4a-hydroxytetrahydrobiopterin dehydratase: SY84_14065.
* 7,8-Dihydrobiopterin => Tetrahydrobiopterin. Tetrahydrobiopterin + NADP+ <=> 7,8-Dihydrobiopterin + NADPH + H+ (R11765, EC 1.5.1.3). Catalysed by dihydrofolate reductase: SY84_08965.
* Molybdoenzyme molybdenum cofactor => Guanylyl molybdenum cofactor. Molybdoenzyme molybdenum cofactor + GTP <=> Guanylyl molybdenum cofactor + Diphosphate (R11581, EC 2.7.7.77). Catalysed by molybdenum cofactor guanylyltransferase: SY84_10625.
* Molybdoenzyme molybdenum cofactor => Cytidylyl molybdenum cofactor. Molybdoenzyme molybdenum cofactor + CTP <=> Cytidylyl molybdenum cofactor + Diphosphate (R11582, EC 2.7.7.76). Catalysed by molybdenum cofactor cytidylyltransferase: SY84_06800.
* 4-Amino-4-deoxychorismate => 4-Aminobenzoate. 4-Amino-4-deoxychorismate <=> 4-Aminobenzoate + Pyruvate (R05553, EC 4.1.3.38). Catalysed by 4-amino-4-deoxychorismate lyase: SY84_06985.
* THF-polyglutamate <=> THF-polyglutamate. ATP + THF-polyglutamate(n) + L-Glutamate <=> ADP + Orthophosphate + THF-polyglutamate(n+1) (R04241, EC 6.3.2.17). Catalysed by dihydrofolate synthase / folylpolyglutamate synthase: SY84_06870, SY84_08045.

The pathway described above: Folate biosynthesis - Deinococcus soli (ex Cha et al. 2016)
KEGG pathway dch00790
Class: Metabolism > Metabolism of cofactors and vitamins

Modules complete in this genome:
* Molybdenum cofactor biosynthesis, GTP => molybdenum cofactor (M00880)
* PreQ1 biosynthesis, GTP => 7-Aminomethyl-7-deazaguanine (M00988)
